Organism: Desulfoscipio gibsoniae DSM 7213, genome GCF_000233715.2 (Clostridia); 3 of 5 orthologous groups of one pathway present.

- XapA, Purine nucleoside phosphorylase (COG0005; EC 2.4.2.1): DESGI_RS13190 (WP_006521893.1, 261 aa)
  (1) a purine D-ribonucleoside + phosphate = a purine nucleobase + alpha-D-ribose 1-phosphate. (2) a purine 2'-deoxy-D-ribonucleoside + phosphate = a purine nucleobase + 2-deoxy-alpha-D-ribose 1-phosphate
- Apt, Adenine/guanine phosphoribosyltransferases (COG0503; EC 2.4.2.7): DESGI_RS10000 (WP_006521961.1, 191 aa)
  AMP + diphosphate = 5-phospho-alpha-D-ribose 1-diphosphate + adenine
- HptA, Hypoxanthine-guanine phosphoribosyltransferase (COG0634; EC 2.4.2.8): DESGI_RS11955 (WP_006521641.1, 181 aa)
  IMP + diphosphate = hypoxanthine + 5-phospho-alpha-D-ribose 1-diphosphate
Not found in this genome: DeoD (COG0813), Hpt1 (COG2236)

Pathway or system: Purine salvage.
